L-proline biosynthesis in Brevibacterium casei

Class: Amino-acid biosynthesis. Proteins placed by automatic annotation (unreviewed entries).

Sub-pathway: L-glutamate 5-semialdehyde from L-glutamate
Step 1 of 2: glutamate 5-kinase (EC 2.7.2.11). Genes: proB (I6H47_11430, A0A7T3ZXH0)
  L-glutamate + ATP = L-glutamyl 5-phosphate + ADP [RHEA:14877]
Step 2 of 2: glutamate-5-semialdehyde dehydrogenase (EC 1.2.1.41). Genes: proA (I6H47_11435, A0A7T3ZXD6)
  L-glutamate 5-semialdehyde + phosphate + NADP(+) = L-glutamyl 5-phosphate + NADPH + H(+) [RHEA:19541]

Sub-pathway: L-proline from L-glutamate 5-semialdehyde
Step 1 of 1: pyrroline-5-carboxylate reductase (EC 1.5.1.2). Genes: proC (I6H47_07940, A0A7T4A1Y0)
  L-proline + NAD(+) = (S)-1-pyrroline-5-carboxylate + NADH + 2 H(+) [RHEA:14105]
  L-proline + NADP(+) = (S)-1-pyrroline-5-carboxylate + NADPH + 2 H(+) [RHEA:14109]
